L-leucine biosynthesis in Akanthomyces lecanii RCEF 1005

Class: Amino-acid biosynthesis. Proteins placed by automatic annotation (unreviewed entries).

Sub-pathway: L-leucine from 3-methyl-2-oxobutanoate
Step 2 of 4: 3-isopropylmalate dehydratase (EC 4.2.1.33). Genes: LEL_00879 (A0A168K7W2)
  (2R,3S)-3-isopropylmalate = (2S)-2-isopropylmalate [RHEA:32287]
